Organism: Eragrostis tef
Source: PlantRegMap
Method: promoter motif matches that lie in conserved elements or pass the FunTFBS conservation filter

Targets with a functional binding site (FunTFBS) (48):
maker-scaffold2236-snap-gene-0.42, maker-scaffold8939-augustus-gene-0.18, maker-scaffold11212-snap-gene-0.29, maker-scaffold5524-augustus-gene-1.52, maker-scaffold12089-augustus-gene-0.31, maker-scaffold11185-augustus-gene-0.23, maker-scaffold4033-augustus-gene-1.18, maker-scaffold816-augustus-gene-0.37, maker-scaffold4610-augustus-gene-0.44, maker-scaffold878-augustus-gene-0.20, maker-scaffold4663-snap-gene-0.34, maker-scaffold2929-augustus-gene-0.37, maker-scaffold3407-snap-gene-0.8, maker-scaffold974-snap-gene-0.49, maker-scaffold18268-augustus-gene-0.2, maker-scaffold2577-augustus-gene-0.17, maker-scaffold499-augustus-gene-0.22, maker-scaffold7186-augustus-gene-0.32, maker-scaffold2175-augustus-gene-0.37, maker-scaffold2729-snap-gene-0.44, maker-scaffold82-snap-gene-1.28, augustus_masked-scaffold993-abinit-gene-0.5, maker-scaffold8645-snap-gene-0.6, maker-scaffold126-augustus-gene-0.28, maker-scaffold309-snap-gene-0.26,
maker-scaffold8352-augustus-gene-1.18, maker-scaffold5551-augustus-gene-0.35, maker-scaffold3550-snap-gene-2.45, maker-scaffold6736-snap-gene-0.25, maker-scaffold1155-augustus-gene-1.33, maker-scaffold3004-augustus-gene-0.36, maker-scaffold2241-snap-gene-0.12, maker-scaffold3377-augustus-gene-0.26, snap_masked-scaffold1215-abinit-gene-0.27, maker-scaffold1346-augustus-gene-3.35, snap_masked-scaffold735-abinit-gene-0.16, maker-scaffold11946-snap-gene-0.27, maker-scaffold175-augustus-gene-0.23, maker-scaffold7842-augustus-gene-1.31, maker-scaffold7549-snap-gene-0.30, augustus_masked-scaffold1794-abinit-gene-2.4, augustus_masked-scaffold9107-abinit-gene-0.1, maker-scaffold11034-snap-gene-0.43, maker-scaffold12359-augustus-gene-0.7, snap_masked-scaffold8462-abinit-gene-0.26, maker-scaffold2908-augustus-gene-0.14, maker-scaffold4826-snap-gene-0.33, maker-scaffold4443-snap-gene-0.42

Targets with a motif in a conserved element (75):
maker-scaffold2300-snap-gene-0.53, maker-scaffold193-snap-gene-0.37, maker-scaffold585-snap-gene-1.62, augustus_masked-scaffold356-abinit-gene-1.4, maker-scaffold1675-augustus-gene-1.14, maker-scaffold7930-snap-gene-0.15, maker-scaffold1834-augustus-gene-0.42, maker-scaffold5472-augustus-gene-1.19, maker-scaffold7009-snap-gene-1.42, maker-scaffold4426-augustus-gene-0.19, maker-scaffold1441-snap-gene-0.35, augustus_masked-scaffold14922-abinit-gene-0.0, snap_masked-scaffold315-abinit-gene-1.14, snap_masked-scaffold4288-abinit-gene-0.30, maker-scaffold3258-augustus-gene-1.26, augustus_masked-scaffold762-abinit-gene-0.7, maker-scaffold3435-snap-gene-2.14, maker-scaffold1643-snap-gene-0.30, maker-scaffold2491-snap-gene-0.45, snap_masked-scaffold1429-abinit-gene-2.24, maker-scaffold2296-augustus-gene-0.39, maker-scaffold806-snap-gene-1.47, maker-scaffold1232-augustus-gene-1.3, maker-scaffold2256-augustus-gene-0.29, maker-scaffold5387-augustus-gene-0.17,
maker-scaffold1256-snap-gene-0.43, maker-scaffold3586-augustus-gene-0.18, maker-scaffold5089-augustus-gene-0.34, maker-scaffold6198-snap-gene-0.39, maker-scaffold372-snap-gene-0.37, maker-scaffold3223-snap-gene-0.40, maker-scaffold7587-augustus-gene-0.25, maker-scaffold3494-augustus-gene-0.18, maker-scaffold984-snap-gene-1.45, maker-scaffold8825-snap-gene-0.41, maker-scaffold11651-augustus-gene-0.15, maker-scaffold3701-snap-gene-0.56, maker-scaffold4696-augustus-gene-1.40, maker-scaffold2509-snap-gene-1.46, snap_masked-scaffold2738-abinit-gene-0.29, maker-scaffold390-augustus-gene-2.50, maker-scaffold4943-snap-gene-0.8, maker-scaffold9897-snap-gene-0.10, maker-scaffold2964-snap-gene-0.34, maker-scaffold3092-snap-gene-0.45, maker-scaffold1669-augustus-gene-3.40, maker-scaffold2788-snap-gene-1.48, maker-scaffold1846-augustus-gene-0.44, snap_masked-scaffold5841-abinit-gene-1.30, augustus_masked-scaffold7258-abinit-gene-0.9,
maker-scaffold7545-snap-gene-1.9, maker-scaffold5486-augustus-gene-1.19, maker-scaffold2625-augustus-gene-0.32, maker-scaffold8077-snap-gene-1.51, maker-scaffold2045-snap-gene-1.33, maker-scaffold3778-snap-gene-1.52, maker-scaffold13289-snap-gene-0.11, augustus_masked-scaffold3929-abinit-gene-0.7, maker-scaffold1297-augustus-gene-0.37, maker-scaffold11719-snap-gene-0.19, maker-scaffold4514-augustus-gene-0.17, maker-scaffold4658-snap-gene-0.20, maker-scaffold7242-snap-gene-0.23, maker-scaffold435-augustus-gene-0.24, snap_masked-scaffold11450-abinit-gene-0.12, maker-scaffold6985-augustus-gene-0.4, maker-scaffold5012-snap-gene-0.16, maker-scaffold2975-snap-gene-0.26, snap_masked-scaffold8262-abinit-gene-0.11, snap_masked-scaffold5893-abinit-gene-0.8, maker-scaffold803-snap-gene-1.62, maker-scaffold1147-snap-gene-1.21, maker-scaffold1080-snap-gene-0.33, maker-scaffold2585-snap-gene-0.46, maker-scaffold7852-augustus-gene-0.20

Regulon: maker-scaffold2244-snap-gene-2.42 targets
